ITGB1
Organism: Equus caballus

Ligands in cell-cell communication lists:
ADAM12: listed by ConnectomeDB2025; inferred from the human pair; PMID 10944520
ADAM15: listed by ConnectomeDB2025; inferred from the human pair; PMID 10944520, 9914169
ADAM17: listed by ConnectomeDB2025; inferred from the human pair; PMID 14970227, 23888051
ADAM28: listed by ConnectomeDB2025; inferred from the human pair; PMID 11724793
ADAM9: listed by ConnectomeDB2025; inferred from the human pair; PMID 10825303, 15361064
AGGF1: listed by ConnectomeDB2025; inferred from the human pair; PMID 34551592
AGRN: listed by ConnectomeDB2025; inferred from the human pair; PMID 9367446
ANGPT1: listed by ConnectomeDB2025; inferred from the human pair; PMID 15690488, 15781448, 19379779
ANGPT2: listed by ConnectomeDB2025; inferred from the human pair; PMID 16424009, 25635707
ANGPTL2: listed by ConnectomeDB2025; inferred from the human pair; PMID 29074299
ANGPTL4: listed by ConnectomeDB2025; inferred from the human pair; PMID 20952587
CCN2: listed by ConnectomeDB2025; inferred from the human pair; PMID 21771732
CCN3: listed by ConnectomeDB2025; inferred from the human pair; PMID 12695522
CCN4: listed by ConnectomeDB2025; inferred from the human pair; PMID 29330021
CD14: listed by ConnectomeDB2025; inferred from the human pair; PMID 17274987
CD40LG: listed by ConnectomeDB2025; inferred from the human pair; PMID 22461623, 33571526
CDH1: listed by ConnectomeDB2025; inferred from the human pair; PMID 12392763
CHAD: listed by ConnectomeDB2025; inferred from the human pair; PMID 9281592
CLEC11A: listed by ConnectomeDB2025; inferred from the human pair; PMID 30632962
COL10A1: listed by ConnectomeDB2025; inferred from the human pair; PMID 38866293
COL11A1: listed by ConnectomeDB2025; inferred from the human pair; PMID 36233024
COL11A2: listed by ConnectomeDB2025; inferred from the human pair; PMID 36233024
COL13A1: listed by ConnectomeDB2025; inferred from the human pair; PMID 33306155
COL18A1: listed by ConnectomeDB2025; inferred from the human pair; PMID 12682293
COL1A1: listed by ConnectomeDB2025; inferred from the human pair; PMID 10464311, 31987794
COL1A2: listed by ConnectomeDB2025; inferred from the human pair; PMID 10464311, 31987794
COL2A1: listed by ConnectomeDB2025; inferred from the human pair; PMID 30854241, 7520045, 9685391
COL3A1: listed by ConnectomeDB2025; inferred from the human pair; PMID 14970208
COL4A1: listed by ConnectomeDB2025; inferred from the human pair; PMID 10381815, 8223488
COL4A2: listed by ConnectomeDB2025; inferred from the human pair; PMID 10381815, 12123670
COL4A3: listed by ConnectomeDB2025; inferred from the human pair; PMID 10381815, 12682293
COL4A4: listed by ConnectomeDB2025; inferred from the human pair; PMID 10381815, 12123670
COL4A5: listed by ConnectomeDB2025; inferred from the human pair; PMID 10381815
COL4A6: listed by ConnectomeDB2025; inferred from the human pair; PMID 10381815, 12123670
COL5A1: listed by ConnectomeDB2025; inferred from the human pair; PMID 14970208
COL8A1: listed by ConnectomeDB2025; inferred from the human pair; PMID 39732719
COL8A2: listed by ConnectomeDB2025; inferred from the human pair; PMID 39732719
CSPG4: listed by ConnectomeDB2025; inferred from the human pair; PMID 15181153
CX3CL1: listed by ConnectomeDB2025; inferred from the human pair; PMID 23125415
CXCL12: listed by ConnectomeDB2025; inferred from the human pair; PMID 29301984
F13A1: listed by ConnectomeDB2025; inferred from the human pair; PMID 10816592
FBLN1: listed by ConnectomeDB2025; inferred from the human pair; PMID 2527614
FBN1: listed by ConnectomeDB2025; inferred from the human pair; PMID 20686071
FGA (Fibrinogen alpha chain (Fragment)): listed by ConnectomeDB2025; inferred from the human pair; PMID 11011154
FN1 (Fibronectin): listed by ConnectomeDB2025; inferred from the human pair; PMID 18599809, 26318455, 33962943, 36812915
HSPG2: listed by ConnectomeDB2025; inferred from the human pair; PMID 24509440, 9431988
ICAM4: listed by ConnectomeDB2025; inferred from the human pair; PMID 11435317
ICAM5: listed by ConnectomeDB2025; inferred from the human pair; PMID 23015592
IL1B (Interleukin-1 beta): listed by ConnectomeDB2025; inferred from the human pair; PMID 29030430
JAM2: listed by ConnectomeDB2025; inferred from the human pair; PMID 12070135
L1CAM: listed by ConnectomeDB2025; inferred from the human pair; PMID 8557754, 9396761
LAMA1: listed by ConnectomeDB2025; inferred from the human pair; PMID 11278916, 16413178, 9688542
LAMA2: listed by ConnectomeDB2025; inferred from the human pair; PMID 11278916, 16413178
LAMA3: listed by ConnectomeDB2025; inferred from the human pair; PMID 12123670, 16413178, 2032285
LAMA4: listed by ConnectomeDB2025; inferred from the human pair; PMID 10585296, 12454288
LAMA5: listed by ConnectomeDB2025; inferred from the human pair; PMID 10194432, 16413178, 9624186
LAMB1: listed by ConnectomeDB2025; inferred from the human pair; PMID 10585296, 11278916, 16413178, 9624186
LAMB2: listed by ConnectomeDB2025; inferred from the human pair; PMID 16413178
LAMB3: listed by ConnectomeDB2025; inferred from the human pair; PMID 12123670, 16413178
LAMC1: listed by ConnectomeDB2025; inferred from the human pair; PMID 10585296, 11278916, 16413178, 9624186
LAMC2 (Laminin subunit gamma-2): listed by ConnectomeDB2025; inferred from the human pair; PMID 16413178, 9624186
LGALS1: listed by ConnectomeDB2025; inferred from the human pair; PMID 14550305
LGALS3: listed by ConnectomeDB2025; inferred from the human pair; PMID 38793619
LGALS3BP: listed by ConnectomeDB2025; inferred from the human pair; PMID 9501082
LGALS8: listed by ConnectomeDB2025; inferred from the human pair; PMID 10852818
LOC100057494: listed by ConnectomeDB2025; inferred from the human pair; PMID 10518536, 9889149
MATN1: listed by ConnectomeDB2025; inferred from the human pair; PMID 10196235
MDK: listed by ConnectomeDB2025; inferred from the human pair; PMID 15466886
MFGE8: listed by ConnectomeDB2025; inferred from the human pair; PMID 27092791, 34041925
MIA: listed by ConnectomeDB2025; inferred from the human pair; PMID 16517605
NID1: listed by ConnectomeDB2025; inferred from the human pair; PMID 1527019
NPNT: listed by ConnectomeDB2025; inferred from the human pair; PMID 11470831
NTN4: listed by ConnectomeDB2025; inferred from the human pair; PMID 21799154
PLA2G2A: listed by ConnectomeDB2025; inferred from the human pair; PMID 18635536, 25398877
PLAUR: listed by ConnectomeDB2025; inferred from the human pair; PMID 11053440
PLG (Plasminogen): listed by ConnectomeDB2025; inferred from the human pair; PMID 15247268
RELN: listed by ConnectomeDB2025; inferred from the human pair; PMID 10939329
SEMA7A: listed by ConnectomeDB2025; inferred from the human pair; PMID 17377534
SPON2: listed by ConnectomeDB2025; inferred from the human pair; PMID 16917498, 29440144
SPP1: listed by ConnectomeDB2025; inferred from the human pair; PMID 16005200, 19417209, 35414038, 39721032, 7592829
SVEP1: listed by ConnectomeDB2025; inferred from the human pair; PMID 35802072
TGFB1 (Transforming growth factor beta-1 proprotein): listed by ConnectomeDB2025; inferred from the human pair; PMID 12415008
TGFB3: listed by ConnectomeDB2025; inferred from the human pair; PMID 12415008
TGM2: listed by ConnectomeDB2025; inferred from the human pair; PMID 10684262
THBS1: listed by ConnectomeDB2025; inferred from the human pair; PMID 10196234, 12909644, 14699013
THBS2: listed by ConnectomeDB2025; inferred from the human pair; PMID 12909644, 14699013
THBS4: listed by ConnectomeDB2025; inferred from the human pair; PMID 32567740
THY1: listed by ConnectomeDB2025; inferred from the human pair; PMID 25216363, 31672942
TIMP1 (Metalloproteinase inhibitor 1): listed by ConnectomeDB2025; inferred from the human pair; PMID 16917503
TIMP2 (Metalloproteinase inhibitor 2 (Fragment)): listed by ConnectomeDB2025; inferred from the human pair; PMID 12887919, 16326706
TNC: listed by ConnectomeDB2025; inferred from the human pair; PMID 14715956, 29259017, 7693733, 9219848
VCAM1: listed by ConnectomeDB2025; inferred from the human pair; PMID 11751331, 1689216, 9235944
VCAN: listed by ConnectomeDB2025; inferred from the human pair; PMID 11805102
VEGFA (Vascular endothelial growth factor A): listed by ConnectomeDB2025; inferred from the human pair; PMID 17363377
VEGFC: listed by ConnectomeDB2025; inferred from the human pair; PMID 15590642
VEGFD: listed by ConnectomeDB2025; inferred from the human pair; PMID 15590642
VTN: listed by ConnectomeDB2025; inferred from the human pair; PMID 7559467
VWF: listed by ConnectomeDB2025; inferred from the human pair; PMID 10816592